# Arginine and proline metabolism - Streptococcus toyakuensis
KEGG pathway stoy00330
Organism: Streptococcus toyakuensis (Prokaryotes > Bacteria > Bacilli > Streptococcus)
The steps and any description are KEGG's general ones. This genome's genes are matched to them by orthology.
Class: Metabolism > Amino acid metabolism

## Proline biosynthesis, glutamate => proline (module M00015, complete in this genome)
(1) L-Glutamate => L-Glutamyl 5-phosphate. ATP + L-Glutamate <=> ADP + L-Glutamyl 5-phosphate (R00239, EC 2.7.2.11). Catalysed by glutamate 5-kinase: proB (STYK_08470).
(2) L-Glutamyl 5-phosphate => L-Glutamate 5-semialdehyde. L-Glutamate 5-semialdehyde + Orthophosphate + NADP+ <=> L-Glutamyl 5-phosphate + NADPH + H+ (R03313, EC 1.2.1.41). Catalysed by glutamate-5-semialdehyde dehydrogenase: proA (STYK_08480).
(3) L-Glutamate 5-semialdehyde <=> (S)-1-Pyrroline-5-carboxylate. L-Glutamate 5-semialdehyde <=> (S)-1-Pyrroline-5-carboxylate + H2O (R03314). Non-enzymatic.
(4) (S)-1-Pyrroline-5-carboxylate <=> L-Proline. L-Proline + NADP+ <=> (S)-1-Pyrroline-5-carboxylate + NADPH + H+ (R01251, EC 1.5.1.2). Catalysed by pyrroline-5-carboxylate reductase: proC (STYK_08490).

## Polyamine biosynthesis, arginine => agmatine => putrescine => spermidine (module M00133, partly present)
(1) L-Arginine => Agmatine. L-Arginine <=> Agmatine + CO2 (R00566, EC 4.1.1.19). Catalysed by arginine decarboxylase: cad (STYK_10080).
(2) Agmatine => Putrescine. Reaction R01157. No gene is listed for this step.
(3) New starting compound: S-Adenosyl-L-methionine => S-Adenosylmethioninamine. Reaction R00178. No gene is listed for this step.
(4) S-Adenosylmethioninamine + Putrescine => Spermidine. S-Adenosylmethioninamine + Putrescine <=> 5'-Methylthioadenosine + Spermidine (R01920, EC 2.5.1.16). Catalysed by spermidine synthase: speE (STYK_10070).

## Further reactions
* (S)-1-Pyrroline-5-carboxylate <=> L-Proline. L-Proline + NAD+ <=> (S)-1-Pyrroline-5-carboxylate + NADH + H+ (R01248, EC 1.5.1.2). Catalysed by pyrroline-5-carboxylate reductase: proC.
* Agmatine => N-Carbamoylputrescine. Agmatine + H2O <=> N-Carbamoylputrescine + Ammonia (R01416, EC 3.5.3.12). Catalysed by agmatine deiminase: aguA (STYK_10040).
* N-Carbamoylputrescine => Putrescine. N-Carbamoylputrescine + H2O <=> Putrescine + CO2 + Ammonia (R01152, EC 3.5.1.53). Catalysed by N-carbamoylputrescine amidase: but (STYK_10030).
* Putrescine => N-Acetylputrescine. Acetyl-CoA + Putrescine <=> CoA + N-Acetylputrescine (R01154, EC 2.3.1.57). Catalysed by diamine N-acetyltransferase: STYK_00570.
* Agmatine => N1-[(S)-3-amino-3-carboxypropyl]agmatine. N1-[(S)-3-amino-3-carboxypropyl]agmatine + NADP+ + H2O <=> Agmatine + L-Aspartate 4-semialdehyde + NADPH + H+ (R13291, EC 1.5.1.55). Catalysed by carboxyaminopropylagmatine dehydrogenase: STYK_10060.
* N1-[(S)-3-amino-3-carboxypropyl]agmatine => N1-(3-Aminopropyl)agmatine. N1-[(S)-3-amino-3-carboxypropyl]agmatine <=> N1-(3-Aminopropyl)agmatine + CO2 (R13284, EC 4.1.1.127). Catalysed by carboxyaminopropylagmatine decarboxylase: nspC (STYK_10050).
* L-1-Pyrroline-3-hydroxy-5-carboxylate => Hydroxyproline. Hydroxyproline + NAD+ <=> L-1-Pyrroline-3-hydroxy-5-carboxylate + NADH + H+ (R03291, EC 1.5.1.2). Catalysed by pyrroline-5-carboxylate reductase: proC.
* L-1-Pyrroline-3-hydroxy-5-carboxylate => Hydroxyproline. Hydroxyproline + NADP+ <=> L-1-Pyrroline-3-hydroxy-5-carboxylate + NADPH + H+ (R03293, EC 1.5.1.2). Catalysed by pyrroline-5-carboxylate reductase: proC.

## Modules complete in this genome
* Proline biosynthesis, glutamate => proline (M00015)
